Protein lipoylation via exogenous pathway in Thermogutta terrifontis

Class: Protein modification. Proteins placed by automatic annotation (unreviewed entries).

Other members. Genes: THTE_0163 (A0A286R9X0)
